Selenocysteinyl-tRNA(Sec) biosynthesis in Tropilaelaps mercedesae

Class: Aminoacyl-tRNA biosynthesis. Proteins placed by automatic annotation (unreviewed entries).

Sub-pathway: selenocysteinyl-tRNA(Sec) from L-seryl-tRNA(Sec) (archaeal/eukaryal route)
Step 2 of 2: O-phospho-L-seryl-tRNA(Sec):L-selenocysteinyl-tRNA synthase (EC 2.9.1.2). Genes: BIW11_01624 (A0A1V9XB82)
  O-phospho-L-seryl-tRNA(Sec) + selenophosphate + H2O = L-selenocysteinyl-tRNA(Sec) + 2 phosphate [RHEA:25041]
